External stimuli response > pathogen > defense mechanisms > systemic acquired resistance (SAR) > pipecolic acid metabolism > pipecolate oxidase (SOX)
Oropetium thomaeum, MapMan bin assignment (PLAZA 5.0)

Identifier: 26.9.3.1.5.4
Parent bin: External stimuli response > pathogen > defense mechanisms > systemic acquired resistance (SAR) > pipecolic acid metabolism

Genes assigned to this bin (3):
- Ot_Chr3_g22295
- Ot_Chr2_g24278
- Ot_Chr2_gn33480
